Protein translocation > mitochondrion > inner mitochondrion membrane TIM translocation system > component Tim44
Asparagus officinalis, MapMan bin assignment (PLAZA 5.0)

Identifier: 23.2.3.3
Parent bin: Protein translocation > mitochondrion > inner mitochondrion membrane TIM translocation system

Genes assigned to this bin (1):
- evm.TU.AsparagusV1_04.786.V1.1
